Carbohydrate-active enzymes of one genome, by CAZy family (locus or protein name [GenBank protein]).
Glycoside Hydrolases (GH) in 37 proteins; GlycosylTransferases (GT) in 37 proteins; Polysaccharide Lyases (PL) in 2 proteins; Carbohydrate Esterases (CE) in 3 proteins; Carbohydrate-Binding Modules (CBM) in 5 proteins

GH1 (3): BVH57_04625 [ARD31742.1]; BVH57_12460 [ARD33121.1]; BVH57_13860 [ARD33385.1]
GH2 (1): BVH57_00590 [ARD31016.1]
GH3 (1): BVH57_12275 [ARD33088.1]
GH4 (2): BVH57_01855 [ARD31250.1]; BVH57_13290 [ARD33279.1]
GH13 (5): BVH57_13365 [ARD33293.1]; BVH57_01985 [ARD31275.1]; BVH57_05475 [ARD31895.1]; BVH57_05090 [ARD31825.1]; BVH57_12675 [ARD33159.1]
GH25 (3): BVH57_10095 [ARD32721.1]; BVH57_13125 [ARD33247.1]; BVH57_05605 [ARD31919.1]
GH25+CBM50+CBM50 (1): BVH57_11145 [ARD32912.1]
GH29 (2): BVH57_01655 [ARD31213.1]; BVH57_06260 [ARD32031.1]
GH30 (1): BVH57_00555 [ARD31009.1]
GH31+CBM32 (1): BVH57_01625 [ARD31207.1]
GH32 (1): BVH57_05080 [ARD31823.1]
GH35 (1): BVH57_13805 (fragment) [ARD33626.1]
GH36 (3): BVH57_01890 [ARD31257.1]; BVH57_05215 [ARD31847.1]; BVH57_10275 [ARD32752.1]
GH59 (2): BVH57_00585 [ARD31015.1]; BVH57_00535 [ARD31006.1]
GH65 (1): BVH57_10555 [ARD32805.1]
GH73 (1): BVH57_09875 [ARD32688.1]
GH78 (1): BVH57_03310 [ARD31504.1]
GH88 (1): BVH57_01940 [ARD31267.1]
GH126 (1): BVH57_04945 [ARD31800.1]
GH136 (1): BVH57_01980 [ARD31274.1]
GH170 (2): BVH57_00230 [ARD30948.1]; BVH57_01340 [ARD31153.1]
GT2 (11): BVH57_05355 [ARD31873.1]; BVH57_04960 [ARD33547.1]; BVH57_05345 [ARD31871.1]; BVH57_12480 [ARD33125.1]; BVH57_05590 [ARD31916.1]; BVH57_12230 [ARD33082.1]; BVH57_14005 [ARD33409.1]; BVH57_09975 [ARD32705.1]; BVH57_05360 [ARD31874.1]; BVH57_09910 [ARD32694.1]; BVH57_05565 [ARD31912.1]
GT4 (13): BVH57_11475 [ARD32970.1]; BVH57_13745 [ARD33365.1]; BVH57_05370 [ARD31876.1]; BVH57_07700 [ARD32286.1]; BVH57_13750 [ARD33366.1]; BVH57_04145 [ARD31656.1]; BVH57_05620 [ARD31921.1]; BVH57_05350 [ARD31872.1]; BVH57_01080 [ARD31105.1]; BVH57_09800 [ARD32673.1]; BVH57_04140 [ARD31655.1]; BVH57_07705 [ARD32287.1]; BVH57_11480 [ARD32971.1]
GT5 (1): BVH57_05465 [ARD31893.1]
GT8 (3): BVH57_10290 [ARD32755.1]; BVH57_09955 [ARD32701.1]; BVH57_10285 [ARD32754.1]
GT28 (1): BVH57_09065 [ARD32543.1]
GT32 (1): BVH57_05570 [ARD31913.1]
GT35 (1): BVH57_05470 [ARD31894.1]
GT51 (3): BVH57_11725 [ARD32991.1]; BVH57_08055 [ARD33586.1]; BVH57_06740 [ARD32107.1]
GT119 (2): BVH57_08835 [ARD32499.1]; BVH57_09565 [ARD32631.1]
GT122 (1): BVH57_05640 [ARD31925.1]
PL8 (1): BVH57_01895 [ARD31258.1]
PL12 (1): BVH57_01970 [ARD31273.1]
CE4 (1): BVH57_05650 [ARD31927.1]
CE9 (2): BVH57_13815 [ARD33376.1]; BVH57_06320 [ARD32040.1]
CBM34+GH13 (1): BVH57_10560 [ARD32806.1]
CBM48+GH13 (1): BVH57_05450 [ARD31890.1]
CBM50 (1): BVH57_08545 [ARD32442.1]

The entry described above is Lacticaseibacillus rhamnosus Pen.